Organism: Aethionema arabicum
Source: PlantRegMap
Method: promoter motif matches that lie in conserved elements or pass the FunTFBS conservation filter

Targets with a functional binding site (FunTFBS) (156):
AA102G00228, AA102G00251, AA102G00263, AA1042G00001, AA108G00010, AA10G00185, AA11G00015, AA123G00165, AA124G00013, AA12G00194, AA134G00044, AA13G00024, AA13G00087, AA147G00001, AA15G00043, AA15G00044, AA15G00138, AA16G00011, AA16G00084, AA17G00021, AA18G00054, AA18G00101, AA18G00102, AA18G00119, AA18G00234,
AA19G00053, AA19G00062, AA19G00096, AA1G00040, AA20G00040, AA21G00047, AA21G00061, AA21G00214, AA21G00217, AA21G00441, AA23G00104, AA24G00031, AA26G00115, AA26G00235, AA26G00236, AA26G00288, AA26G00430, AA26G00451, AA26G00461, AA26G00476, AA26G00502, AA26G00575, AA26G00621, AA26G00733, AA26G00734,
AA26G00771, AA27G00218, AA28G00008, AA29G00077, AA29G00197, AA29G00249, AA2G00205, AA30G00183, AA30G00187, AA30G00255, AA30G00358, AA31G00236, AA31G00254, AA31G00405, AA31G00408, AA31G00503, AA31G00734, AA31G00772, AA31G00796, AA322G00003, AA32G00266, AA32G00267, AA32G00272, AA32G00273, AA32G00451,
AA32G00882, AA32G01115, AA32G01116, AA32G01136, AA32G01137, AA32G01198, AA33G00271, AA33G00353, AA35G00070, AA35G00071, AA36G00048, AA37G00091, AA37G00092, AA39G00012, AA39G00165, AA39G00226, AA39G00249, AA39G00448, AA3G00023, AA3G00060, AA3G00136, AA3G00137, AA3G00153, AA3G00166, AA40G00054,
AA40G00154, AA40G00208, AA40G00293, AA40G00431, AA40G00432, AA40G00598, AA40G00608, AA44G00009, AA44G00255, AA452G00006, AA46G00089, AA46G00121, AA4G00306, AA53G00325, AA53G00509, AA53G00887, AA53G01054, AA53G01180, AA53G01202, AA53G01204, AA53G01328, AA54G00065, AA54G00203, AA54G00425, AA54G00426,
AA57G00045, AA57G00101, AA57G00102, AA57G00491, AA5G00186, AA5G00187, AA5G00223, AA61G00062, AA61G00159, AA61G00387, AA61G00429, AA61G00632, AA64G00004, AA64G00022, AA65G00111, AA65G00143, AA65G00153, AA65G00260, AA685G00001, AA6G00349, AA70G00027, AA78G00007, AA7G00031, AA7G00144, AA89G00005,
AA8G00022, AA8G00066, AA8G00352, AA91G00003, AA93G00117, AA96G00161

Targets with a motif in a conserved element (177):
AA40G00535 AA39G00419 AA32G00741 AA25G00089 AA18G00081 AA75G00001 AA21G00532 AA30G00083 AA61G00084 AA99G00003 AA8G00361 AA63G00032 AA102G00217 AA93G00174 AA5G00012 AA26G00211 AA31G00356 AA69G00004 AA53G00824 AA27G00203 AA44G00030 AA36G00011 AA61G00160 AA13G00071 AA6G00090
AA19G00165 AA29G00336 AA32G00025 AA15G00297 AA10G00294 AA96G00122 AA19G00330 AA30G00231 AA26G00337 AA36G00053 AA25G00051 AA10G00353 AA31G00563 AA32G00987 AA62G00013 AA61G00645 AA30G00272 AA87G00199 AA57G00037 AA26G00434 AA39G00524 AA37G00191 AA53G00316 AA44G00689 AA39G00214
AA2G00147 AA27G00175 AA115G00003 AA2G00130 AA156G00004 AA25G00142 AA37G00192 AA21G00437 AA40G00496 AA19G00265 AA10G00285 AA1G00088 AA30G00202 AA131G00005 AA16G00022 AA10G00383 AA71G00002 AA53G00467 AA54G00199 AA3G00244 AA32G00592 AA65G00026 AA15G00092 AA44G00565 AA7G00042
AA3G00277 AA8G00308 AA3G00012 AA40G00354 AA299G00002 AA7G00034 AA21G00100 AA79G00014 AA53G00623 AA57G00196 AA7G00054 AA46G00097 AA4G00220 AA35G00076 AA6G00060 AA54G00243 AA31G00497 AA26G00757 AA40G00038 AA32G01147 AA636G00001 AA53G00390 AA61G00475 AA30G00276 AA31G00341
AA19G00264 AA5G00013 AA53G00272 AA44G00042 AA60G00031 AA36G00054 AA31G00305 AA32G00740 AA65G00242 AA16G00002 AA29G00038 AA32G00712 AA5G00002 AA57G00175 AA40G00638 AA61G00449 AA53G01331 AA9G00011 AA32G00245 AA19G00331 AA81G00005 AA53G01376 AA87G00118 AA53G00660 AA11G00030
AA26G00776 AA27G00024 AA4G00056 AA102G00155 AA39G00217 AA57G00493 AA26G00703 AA128G00001 AA32G00835 AA10G00072 AA6G00277 AA3G00065 AA4G00262 AA32G00798 AA60G00226 AA10G00477 AA61G00561 AA310G00004 AA26G00264 AA289G00001 AA61G00503 AA21G00455 AA21G00533 AA31G00231 AA87G00318
AA31G00764 AA53G00315 AA53G00697 AA102G00063 AA2G00149 AA46G00192 AA60G00088 AA17G00051 AA5G00145 AA65G00290 AA4G00023 AA65G00138 AA32G00332 AA224G00002 AA39G00578 AA10G00495 AA19G00202 AA3G00216 AA53G01406 AA26G00514 AA44G00509 AA39G00525 AA10G00284 AA26G00603 AA3G00229
AA65G00251 AA2G00146

Regulon: AA44G00139 targets
